# CLASP1
Organism: Homo sapiens
Evidence: text mining, prediction, high-throughput screens or automatic expansion of pathway diagrams; not curated as such by hand
Identifier: Q7Z460
Protein name: CLIP-associating protein 1

Text-mined or predicted regulation:
EGF (Pro-epidermal growth factor) acts on CLASP1 [BEL-Large-Corpus; PMID 17081983]
MAPK8 (Mitogen-activated protein kinase 8) acts on CLASP1 [NetworKIN; PMID 17570479]
PRKCZ (Protein kinase C zeta type) acts on CLASP1 [NetworKIN; PMID 17570479]
PRKDC (DNA-dependent protein kinase catalytic subunit) acts on CLASP1 [NetworKIN; PMID 17570479]
AR (Androgen receptor) regulates transcription of CLASP1 [HTRIdb, ReMap, DoRothEA confidence D; PMID 20610535]
KAT5 (Histone acetyltransferase KAT5) induces transcription of CLASP1 [ExTRI; PMID 23444400]
Transcription factors without a cited paper, each regulates transcription of CLASP1: ARID3A, ATF3, BMAL1, CEBPB, CEBPD, CLOCK, CREB1, ERG, FOXM1, FOXP1, GABPA, GATA1, GTF2B, HMBOX1, HOXB13, MXI1, NFIC, NFKB1, NFKB2, NR5A2, POU2F2, POU5F1, RARA, RELA, RUNX2, RXRA, SNAPC4, SOX11, TBP, TCF7L2, TP63, XBP1, YY1, ZBTB33, ZC3H8, ZEB1, ZNF143 [ReMap, DoRothEA confidence D]; CEBPA, E2F1, EGR1, ETS1, SOX2 [PAZAR, ReMap, DoRothEA confidence B]; CTCF, E2F4, ESR1, FOS, GATA2, GATA3, MITF, PRDM14, SPI1, TFAP2C, TP53 [PAZAR, DoRothEA confidence D]; EP300, FOXA2, HDAC2 [ENCODE-distal]; FOXA1 [ENCODE-distal, JASPAR, PAZAR, ReMap, DoRothEA confidence B]; HNF4A [ENCODE-distal, ENCODE-proximal, PAZAR, ReMap, DoRothEA confidence B]; HNF4G [ENCODE-proximal]; NR3C1 [HOCOMOCO, ReMap, DoRothEA confidence C]; NRF1 [ENCODE-proximal, JASPAR, ReMap, DoRothEA confidence C]; RELB [ARACNe-GTEx, ReMap, DoRothEA confidence C]; STAT1 [JASPAR, PAZAR, DoRothEA confidence C]
Phosphorylation at Ser556 by EGF [BEL-Large-Corpus; PMID 17081983]
Phosphorylation at Ser558 by EGF [BEL-Large-Corpus; PMID 17081983]
Phosphorylation at Ser609 by PRKCZ [KEA; PMID 17570479]
Phosphorylation at Ser1223 by MAPK8 [KEA; PMID 17570479]